Amino acid metabolism > biosynthesis > glutamate family > histidine > histidinol-phosphate phosphatase
Phyllostachys edulis, MapMan bin assignment (PLAZA 5.0)

Identifier: 4.1.1.2.8
Parent bin: Amino acid metabolism > biosynthesis > glutamate family > histidine

Genes assigned to this bin (2):
- PH02Gene18493
- PH02Gene22865
